Organism: Oryza sativa ssp. japonica
Source: MapMan bin assignment (PLAZA 5.0)

Genes assigned to this bin (4):
- LOC4331577 (beta-amylase 2, chloroplastic-like)
- LOC4343510 (beta-amylase)
- LOC4347903 (beta-amylase 2, chloroplastic)
- LOC4348840 (beta-amylase 1, chloroplastic-like)

MapMan bin: Carbohydrate metabolism > starch metabolism > degradation > hydrolysis and phosphorolysis > amylase activities > beta amylase
Identifier: 3.2.3.3.1.2
Parent bin: Carbohydrate metabolism > starch metabolism > degradation > hydrolysis and phosphorolysis > amylase activities
